Organism: Capsicum annuum
Source: MapMan bin assignment (PLAZA 5.0)

Genes assigned to this bin (3):
- CAN.G1235.19
- CAN.G1044.3
- CAN.G555.5

MapMan bin: RNA processing > RNA modification > histidine-tRNA maturation > histidine-tRNA guanylyltransferase (ICA)
Identifier: 16.5.10.1
Parent bin: RNA processing > RNA modification > histidine-tRNA maturation
